Cytoskeleton organisation > endoplasmic reticulum-cytoskeleton-plasma membrane interface > actin-binding protein (NET3)
Magnolia biondii, MapMan bin assignment (PLAZA 5.0)

Identifier: 20.7.2
Parent bin: Cytoskeleton organisation > endoplasmic reticulum-cytoskeleton-plasma membrane interface

Genes assigned to this bin (1):
- MBI19_g04671_MAGBIO
